Urate degradation in Loktanella fryxellensis

Class: Purine metabolism. Proteins placed by automatic annotation (unreviewed entries).

Other members. Genes: SAMN04488003_11038 (A0A1H8E961)
